Organism: Dioscorea dumetorum
Source: MapMan bin assignment (PLAZA 5.0)

Genes assigned to this bin (2):
- DDU088G0010
- DDU817G0006

MapMan bin: Secondary metabolism > terpenoids > methylerythritol phosphate (MEP) pathway > 4-hydroxy-3-methylbut-2-enyl diphosphate synthase
Identifier: 9.1.2.7
Parent bin: Secondary metabolism > terpenoids > methylerythritol phosphate (MEP) pathway
